Organism: Homo sapiens
Evidence: text mining, prediction, high-throughput screens or automatic expansion of pathway diagrams; not curated as such by hand

Text-mined or predicted regulation:
1. Transcription factors without a cited paper, each regulates transcription of [this gene product]: ETS1 [JASPAR, PAZAR, DoRothEA confidence C]; GABPA [ENCODE-proximal]; STAT1, TFAP2C, TP53 [PAZAR, DoRothEA confidence D]

Target: PRRG2
Identifier: O14669
Protein name: Transmembrane gamma-carboxyglutamic acid protein 2